Pathway: Adrenergic signaling in cardiomyocytes - Taeniopygia guttata (zebra finch)
KEGG pathway tgu04261
Organism: Taeniopygia guttata (zebra finch) (Eukaryotes > Animals > Birds > Passeriformes)
Projected from a reference pathway through KEGG orthologs, so not all of it need apply to this organism.
Class: Organismal Systems > Circulatory system

Interactions and regulation (reference wiring, genes placed by orthology):
* L-Noradrenaline activates ADRB1 and ADRB2.
* ADRB1 activates GNAS.
* GNAS activates ADCY1 group (ADCY1, ADCY2, ADCY5, ADCY6, ADCY7, ADCY8, ADCY9).
* ADCY1 group activates RAPGEF3/RAPGEF4.
* RAPGEF3/RAPGEF4 activates MAPK11 group (MAPK11, MAPK14, MAPK12, MAPK13).
* ADRB2 activates GNAS and GNAI1/GNAI2/GNAI3.
* GNAI1/GNAI2/GNAI3 activates MAPK1 and PIK3CG/PIK3R6/PIK3R5.
* PIK3CG/PIK3R6/PIK3R5 activates AKT3/AKT1.
* L-Adrenaline activates ADRB1 and ADRB2.
* Isoproterenol activates ADRB1 and ADRB2.
* KCNK2 binds POPDC1/POPDC2/POPDC3.
* 3',5'-Cyclic AMP activates PRKACB and POPDC1/POPDC2/POPDC3.
* PRKACB activates ATP1A1 group (ATP1A1, ATP1B4, ATP1B3, ATP1B1, FXYD2, 105760330 [ATP1A]), SLC9A1, KCNQ1/100224669 [KCNE1]/100227551 [KCNE1], ATP2B1 group (ATP2B1, ATP2B4, ATP2B2, ATP2B3), SLC8A3/SLC8A1, SCN5A/SCN4B/100223270 [SCN5A], CACNA1C group (CACNA1C, CACNA1D, CACNA1S, CACNB1, CACNB2, CACNB3, CACNB4, CACNA2D1, CACNA2D2, CACNA2D3, CACNA2D4, CACNG1, CACNG2, CACNG3, CACNG4, CACNG5), RYR2, PLN and CREB1 group (CREB1, ATF2, ATF4, CREB3L2, CREB3L1, CREB3, CREB3L3, CREB3L4, CREB5) by phosphorylation.
* PLN binds ATP2A3/ATP2A2/ATP2A1.
* PPP2CB group (PPP2CB, PPP2CA, PPP2R1A, PPP2R2D, PPP2R2B, PPP2R2C, PPP2R2A, PPP2R3B, PPP2R3A, PPP2R3C, PPP2R5A, PPP2R5D, PPP2R5E, PPP2R5C) inhibits CACNA1C group and RYR2 by dephosphorylation.
* Calcium cation activates CALM1 group (CALM1, CALM2, CALML4, 100231595 [CALM]) and RYR2.
* CALM1 group activates CAMK2D group (CAMK2D, CAMK2A, CAMK2G, CAMK2B).
* CAMK2D group activates SCN5A/SCN4B/100223270 [SCN5A], CACNA1C group and RYR2 by phosphorylation.
* PPP1CA/PPP1CC/PPP1CB inhibits CACNA1C group and RYR2 by dephosphorylation.
* Calcium cation binds TNNC1.
* TNNC1 binds TNNT2.
* TNNT2 dissociates from ACTC1.
* ACTC1 binds MYL2 group (MYL2, 100229852 [MYH6_7], 100230474 [MYH6_7], 115493804 [MYH6_7], 100220758 [MYL4]).
* PPP1CA/PPP1CC/PPP1CB activates PLN by dephosphorylation.
* CREM inhibits BCL2 and CREB1 group.
* L-Noradrenaline activates ADRA1A/ADRA1B/ADRA1D.
* ADRA1A/ADRA1B/ADRA1D activates GNAQ/116806898 [GNAQ].
* GNAQ/116806898 [GNAQ] activates PLCB1/PLCB4/PLCB2.
* PLCB1/PLCB4/PLCB2 activates Diacylglycerol and D-myo-Inositol 1,4,5-trisphosphate.
* Diacylglycerol activates PRKCA.
* PRKCA activates MAPK1.
* MAPK1 activates RPS6KA5.
* RPS6KA5 activates CREB1 group by phosphorylation.
* L-Adrenaline activates ADRA1A/ADRA1B/ADRA1D.
* AGT activates AGTR1/AGTR2.
* AGTR1/AGTR2 activates GNAQ/116806898 [GNAQ].
* TPM1 group (TPM1, TPM3, TPM4, TPM2) binds ACTC1.
* Calcium cation activates PRKCA.

Genes:
* FXYD2 (101233455): sodium/potassium-transporting ATPase subunit gamma [K01538]
* ATP1A1 (100190719): sodium/potassium-transporting ATPase subunit alpha-1 [K01539; EC 7.2.2.13]
* 105760330: sodium/potassium-transporting ATPase subunit alpha-2 [K01539; EC 7.2.2.13]
* ATP1B4 (100225314): protein ATP1B4 [K01540]
* ATP1B3 (100228265): sodium/potassium-transporting ATPase subunit beta-3 [K01540]
* ATP1B1 (100229364): sodium/potassium-transporting ATPase subunit beta-1 [K01540]
* BCL2 (100224888): apoptosis regulator Bcl-2 isoform X2 [K02161]
* CALM1 (100190399): calmodulin-1 [K02183]
* CALM2 (100190529): calmodulin-2 [K02183]
* 100231595: calmodulin, striated muscle [K02183]
* CALML4 (105758501): calmodulin-like protein 4 isoform X3 [K02183]
* PRKCA (100219195): protein kinase C alpha type isoform X1 [K02677; EC 2.7.11.13]
* PPP2R1A (100217782): serine\/threonine-protein phosphatase 2A 65 kDa regulatory subunit A alpha isoform [K03456]
* ADRA1A (100227070): alpha-1A adrenergic receptor [K04135]
* ADRA1B (100218481): alpha-1B adrenergic receptor [K04136]
* ADRA1D (100221468): alpha-1D adrenergic receptor [K04137]
* ADRB1 (100221823): beta-1 adrenergic receptor isoform X2 [K04141]
* ADRB2 (100221385): beta-2 adrenergic receptor [K04142]
* AGTR1 (100224975): type-1 angiotensin II receptor [K04166]
* AGTR2 (100225565): type-2 angiotensin II receptor [K04167]
* PRKACB (100226105): cAMP-dependent protein kinase catalytic subunit beta isoform X6 [K04345; EC 2.7.11.11]
* RAPGEF4 (100231316): rap guanine nucleotide exchange factor 4 isoform X1 [K04351]
* PPP2R2D (100223115): serine\/threonine-protein phosphatase 2A 55 kDa regulatory subunit B delta isoform isoform X1 [K04354]
* PPP2R2B (100225233): serine\/threonine-protein phosphatase 2A 55 kDa regulatory subunit B beta isoform isoform X1 [K04354]
* PPP2R2C (100225699): protein phosphatase 2, regulatory subunit B, gamma isoform X2 [K04354]
* PPP2R2A (100232829): serine\/threonine-protein phosphatase 2A 55 kDa regulatory subunit B alpha isoform isoform X1 [K04354]
* MAPK1 (100220802): mitogen-activated protein kinase 1 [K04371; EC 2.7.11.24]
* ATF4 (100190733): cyclic AMP-dependent transcription factor ATF-4 [K04374]
* PPP2CB (100190531): serine/threonine-protein phosphatase 2A catalytic subunit beta isoform [K04382; EC 3.1.3.16]
* PPP2CA (100228749): serine/threonine-protein phosphatase 2A catalytic subunit alpha isoform [K04382; EC 3.1.3.16]
* MAPK11 (100225101): p38 MAP kinase [K04441; EC 2.7.11.24]
* MAPK14 (100227852): p38 MAP kinase [K04441; EC 2.7.11.24]
* MAPK12 (100227993): p38 MAP kinase [K04441; EC 2.7.11.24]
* MAPK13 (105758887): p38 MAP kinase [K04441; EC 2.7.11.24]
* RPS6KA5 (100219984): ribosomal protein S6 kinase alpha-5 [K04445; EC 2.7.11.1]
* ATF2 (100226584): cyclic AMP-dependent transcription factor ATF-2 isoform X1 [K04450]
* AKT3 (100217811): RAC-gamma serine/threonine-protein kinase isoform X1 [K04456; EC 2.7.11.1]
* AKT1 (100232504): RAC-alpha serine/threonine-protein kinase [K04456; EC 2.7.11.1]
* CAMK2D (100219415): calcium/calmodulin-dependent protein kinase (CaM kinase) II [K04515; EC 2.7.11.17]
* CAMK2A (100220435): calcium/calmodulin-dependent protein kinase (CaM kinase) II [K04515; EC 2.7.11.17]
* CAMK2G (100226008): calcium/calmodulin-dependent protein kinase (CaM kinase) II [K04515; EC 2.7.11.17]
* CAMK2B (100228031): calcium/calmodulin-dependent protein kinase (CaM kinase) II [K04515; EC 2.7.11.17]
* GNAI1 (100219656): guanine nucleotide-binding protein G(i) subunit alpha-1 [K04630]
* GNAI2 (100225910): guanine nucleotide-binding protein G(i) subunit alpha-2 [K04630]
* GNAI3 (100232622): guanine nucleotide-binding protein G(i) subunit alpha [K04630]
* GNAS (100232476): guanine nucleotide-binding protein G(s) subunit alpha isoform X1 [K04632]
* GNAQ (100230245): guanine nucleotide-binding protein G(q) subunit alpha [K04634]
* 116806898: guanine nucleotide-binding protein G(q) subunit alpha [K04634]
* SCN5A (100221337): sodium channel protein type 5 subunit alpha-like isoform X1 [K04838]
* 100223270: sodium channel protein type 5 subunit alpha [K04838]
* SCN4B (100221416): sodium channel subunit beta-4 isoform X2 [K04848]
* CACNA1C (100218244): voltage-dependent L-type calcium channel subunit alpha-1C isoform X1 [K04850]
* CACNA1D (100226925): voltage-dependent L-type calcium channel subunit alpha-1D isoform X1 [K04851]
* CACNA1S (100220193): voltage-dependent L-type calcium channel subunit alpha-1S [K04857]
* CACNA2D1 (100227443): voltage-dependent calcium channel subunit alpha-2/delta-1 isoform X3 [K04858]
* CACNA2D2 (100232652): voltage-dependent calcium channel subunit alpha-2/delta-2 isoform X1 [K04859]
* CACNA2D3 (100222087): voltage-dependent calcium channel subunit alpha-2/delta-3 isoform X2 [K04860]
* CACNA2D4 (100224985): voltage-dependent calcium channel subunit alpha-2/delta-4 isoform X1 [K04861]
* CACNB1 (115490678): voltage-dependent L-type calcium channel subunit beta-1 isoform X1 [K04862]
* CACNB2 (100232478): voltage-dependent L-type calcium channel subunit beta-2 isoform X1 [K04863]
* CACNB3 (100229808): voltage-dependent L-type calcium channel subunit beta-3 isoform X1 [K04864]
* CACNB4 (100225217): voltage-dependent L-type calcium channel subunit beta-4 isoform X1 [K04865]
* CACNG1 (100219270): voltage-dependent calcium channel gamma-1 subunit [K04866]
* CACNG2 (100231102): voltage-dependent calcium channel gamma-2 subunit isoform X1 [K04867]
* CACNG3 (100230254): voltage-dependent calcium channel gamma-3 subunit [K04868]
* CACNG4 (100222113): voltage-dependent calcium channel gamma-4 subunit [K04869]
* CACNG5 (100225023): voltage-dependent calcium channel gamma-5 subunit [K04870]
* 100224669: potassium voltage-gated channel subfamily E member 1-like [K04894]
* 100227551: potassium voltage-gated channel subfamily E member 1-like [K04894]
* KCNK2 (100220097): potassium channel subfamily K member 2 isoform X1 [K04913]
* KCNQ1 (100230526): potassium voltage-gated channel subfamily KQT member 1 isoform X3 [K04926]
* RYR2 (100225109): ryanodine receptor 2 isoform X1 [K04962]
* SLC9A1 (100229450): sodium/hydrogen exchanger 1 [K05742]
* SLC8A3 (100219043): sodium/calcium exchanger 3 isoform X1 [K05849]
* SLC8A1 (100226150): sodium/calcium exchanger 1 isoform X1 [K05849]
* ATP2B1 (100219974): P-type Ca2+ transporter type 2B [K05850; EC 7.2.2.10]
* ATP2B4 (100222645): P-type Ca2+ transporter type 2B [K05850; EC 7.2.2.10]
* ATP2B2 (100223109): P-type Ca2+ transporter type 2B [K05850; EC 7.2.2.10]
* ATP2B3 (115491935): P-type Ca2+ transporter type 2B [K05850; EC 7.2.2.10]
* PLN (100226261): cardiac phospholamban [K05852]
* ATP2A3 (100222290): P-type Ca2+ transporter type 2A [K05853; EC 7.2.2.10]
* ATP2A2 (100227680): P-type Ca2+ transporter type 2A [K05853; EC 7.2.2.10]
* ATP2A1 (115497494): P-type Ca2+ transporter type 2A [K05853; EC 7.2.2.10]
* PLCB1 (100219122): 1-phosphatidylinositol 4,5-bisphosphate phosphodiesterase beta-1 isoform X1 [K05858; EC 3.1.4.11]
* PLCB4 (100221959): 1-phosphatidylinositol 4,5-bisphosphate phosphodiesterase beta-4 isoform X1 [K05858; EC 3.1.4.11]
* PLCB2 (100229635): 1-phosphatidylinositol 4,5-bisphosphate phosphodiesterase beta-2 isoform X1 [K05858; EC 3.1.4.11]
* TNNC1 (100222022): troponin C, slow skeletal and cardiac muscles [K05865]
* CREB1 (751585): cyclic AMP-responsive element-binding protein 1 [K05870]
* PPP1CA (100190013): serine/threonine-protein phosphatase PP1-alpha catalytic subunit [K06269; EC 3.1.3.16]
* PPP1CC (100190751): serine/threonine-protein phosphatase PP1-gamma catalytic subunit [K06269; EC 3.1.3.16]
* PPP1CB (100224238): serine/threonine-protein phosphatase PP1-beta catalytic subunit [K06269; EC 3.1.3.16]
* RAPGEF3 (115491504): Rap guanine nucleotide exchange factor 3 [K08014]
* ADCY1 (100226080): adenylate cyclase 1 [K08041; EC 4.6.1.1]
* ADCY2 (100223820): adenylate cyclase 2 [K08042; EC 4.6.1.1]
* ADCY5 (100220777): adenylate cyclase 5 [K08045; EC 4.6.1.1]
* ADCY6 (100223723): adenylate cyclase 6 [K08046; EC 4.6.1.1]
* ADCY7 (100225700): adenylate cyclase 7 [K08047; EC 4.6.1.1]
* ADCY8 (100230277): adenylate cyclase 8 [K08048; EC 4.6.1.1]
* ADCY9 (100231171): adenylate cyclase 9 [K08049; EC 4.6.1.1]
* CREB5 (100228299): cyclic AMP-responsive element-binding protein 5 isoform X3 [K09047]
* CREB3L2 (100219636): cyclic AMP-responsive element-binding protein 3-like protein 2 isoform X1 [K09048]
* CREB3L1 (100220102): cyclic AMP-responsive element-binding protein 3-like protein 1 isoform X1 [K09048]
* CREB3 (100222350): LOW QUALITY PROTEIN: cyclic AMP-responsive element-binding protein 3 [K09048]
* CREB3L3 (115490820): cyclic AMP-responsive element-binding protein 3-like protein 3 [K09048]
* CREB3L4 (115498485): cyclic AMP-responsive element-binding protein 3-like protein 4 isoform X2 [K09048]
* CREM (100219519): cAMP-responsive element modulator isoform X1 [K09052]
* TPM3 (100228823): tropomyosin alpha-3 chain isoform X12 [K09290]
* AGT (100226022): angiotensinogen [K09821]
* MYL2 (100223766): myosin regulatory light chain 2, ventricular/cardiac muscle isoform [K10351]
* TPM1 (100192322): tropomyosin alpha-1 chain [K10373]
* TPM4 (100190669): tropomyosin alpha-4 chain [K10375]
* TPM2 (100192321): tropomyosin beta chain [K10375]
* PPP2R3B (100218950): serine\/threonine-protein phosphatase 2A regulatory subunit B'' subunit beta isoform X1 [K11583]
* PPP2R3A (100226260): serine\/threonine-protein phosphatase 2A regulatory subunit B'' subunit alpha isoform X1 [K11583]
* PPP2R3C (100230554): serine\/threonine-protein phosphatase 2A regulatory subunit B'' subunit gamma isoform X1 [K11583]
* PPP2R5A (100218071): serine\/threonine-protein phosphatase 2A 56 kDa regulatory subunit alpha isoform isoform X1 [K11584]
* PPP2R5D (100223842): serine\/threonine-protein phosphatase 2A 56 kDa regulatory subunit delta isoform isoform X1 [K11584]
* PPP2R5E (100224856): serine\/threonine-protein phosphatase 2A 56 kDa regulatory subunit epsilon isoform isoform X1 [K11584]
* PPP2R5C (100229655): serine\/threonine-protein phosphatase 2A 56 kDa regulatory subunit gamma isoform isoform X2 [K11584]
* TNNT2 (100225936): troponin T, cardiac muscle isoform X1 [K12045]
* ACTC1 (100229664): actin, alpha cardiac muscle 1 [K12314]
* 100220758: myosin light chain, embryonic [K12750]
* 100229852: myosin-6-like [K17751]
* 100230474: myosin-7 [K17751]
* 115493804: myosin-6 [K17751]
* POPDC1 (100224443): blood vessel epicardial substance [K21108]
* PIK3CG (100229232): phosphatidylinositol 4,5-bisphosphate 3-kinase catalytic subunit gamma isoform [K21289; EC 2.7.1.153]
* PIK3R6 (116809067): phosphoinositide 3-kinase regulatory subunit 6 isoform X1 [K21290]
* PIK3R5 (116809077): phosphoinositide 3-kinase regulatory subunit 5 isoform X1 [K21290]
* POPDC2 (100218827): popeye domain-containing protein 2 [K26206]
* POPDC3 (105759102): popeye domain-containing protein 3 [K26207]
